Aminoacyl-tRNA biosynthesis - Methanimicrococcus stummii
KEGG pathway mees00970
Organism: Methanimicrococcus stummii (Prokaryotes > Archaea > Methanobacteriota > Methanimicrococcus)
The steps and any description are KEGG's general ones. This genome's genes are matched to them by orthology.
Class: Genetic Information Processing > Translation

Reactions:
  L-Tyrosine => L-Tyrosyl-tRNA(Tyr). ATP + L-Tyrosine + tRNA(Tyr) <=> AMP + Diphosphate + L-Tyrosyl-tRNA(Tyr) (R02918, EC 6.1.1.1). Catalysed by tyrosyl-tRNA synthetase: MmiEs2_00260.
  L-Alanine => L-Alanyl-tRNA. ATP + L-Alanine + tRNA(Ala) <=> AMP + Diphosphate + L-Alanyl-tRNA (R03038, EC 6.1.1.7). Catalysed by alanyl-tRNA synthetase: alaS (MmiEs2_01420).
  L-Arginine => L-Arginyl-tRNA(Arg). ATP + L-Arginine + tRNA(Arg) <=> AMP + Diphosphate + L-Arginyl-tRNA(Arg) (R03646, EC 6.1.1.19). Catalysed by arginyl-tRNA synthetase: argS (MmiEs2_00800).
  L-Aspartate => L-Aspartyl-tRNA(Asn). ATP + L-Aspartate + tRNA(Asn) <=> AMP + Diphosphate + L-Aspartyl-tRNA(Asn) (R03647, EC 6.1.1.23). Catalysed by nondiscriminating aspartyl-tRNA synthetase: aspS2 (MmiEs2_13190).
  L-Asparaginyl-tRNA(Asn) => L-Aspartyl-tRNA(Asn). L-Asparaginyl-tRNA(Asn) + L-Glutamate + Orthophosphate + ADP <=> L-Aspartyl-tRNA(Asn) + L-Glutamine + ATP + H2O (R04212, EC 6.3.5.6). Catalysed by aspartyl-tRNA(Asn)/glutamyl-tRNA(Gln) amidotransferase subunit A: gatA (MmiEs2_15690); aspartyl-tRNA(Asn)/glutamyl-tRNA(Gln) amidotransferase subunit B: gatB (MmiEs2_15700); aspartyl-tRNA(Asn)/glutamyl-tRNA(Gln) amidotransferase subunit C: gatC (MmiEs2_15680).
  Glutaminyl-tRNA => L-Glutamyl-tRNA(Gln). Glutaminyl-tRNA + L-Glutamate + Orthophosphate + ADP <=> L-Glutamyl-tRNA(Gln) + L-Glutamine + ATP + H2O (R03905, EC 6.3.5.7). Catalysed by aspartyl-tRNA(Asn)/glutamyl-tRNA(Gln) amidotransferase subunit A: gatA; aspartyl-tRNA(Asn)/glutamyl-tRNA(Gln) amidotransferase subunit B: gatB; aspartyl-tRNA(Asn)/glutamyl-tRNA(Gln) amidotransferase subunit C: gatC; glutamyl-tRNA(Gln) amidotransferase subunit E: gatB (MmiEs2_03580); glutamyl-tRNA(Gln) amidotransferase subunit D: ansA (MmiEs2_04200).
  Glycine => Glycyl-tRNA(Gly). ATP + Glycine + tRNA(Gly) <=> AMP + Diphosphate + Glycyl-tRNA(Gly) (R03654, EC 6.1.1.14). Catalysed by glycyl-tRNA synthetase: MmiEs2_14720.
  L-Histidine => L-Histidyl-tRNA(His). ATP + L-Histidine + tRNA(His) <=> AMP + Diphosphate + L-Histidyl-tRNA(His) (R03655, EC 6.1.1.21). Catalysed by histidyl-tRNA synthetase: hisS (MmiEs2_13690).
  L-Isoleucine => L-Isoleucyl-tRNA(Ile). ATP + L-Isoleucine + tRNA(Ile) <=> AMP + Diphosphate + L-Isoleucyl-tRNA(Ile) (R03656, EC 6.1.1.5). Catalysed by isoleucyl-tRNA synthetase: ileS (MmiEs2_06690).
  L-Leucine => L-Leucyl-tRNA. ATP + L-Leucine + tRNA(Leu) <=> AMP + Diphosphate + L-Leucyl-tRNA (R03657, EC 6.1.1.4). Catalysed by leucyl-tRNA synthetase: valS_2 (MmiEs2_08320).
  L-Lysine => L-Lysyl-tRNA. ATP + L-Lysine + tRNA(Lys) <=> AMP + Diphosphate + L-Lysyl-tRNA (R03658, EC 6.1.1.6). Catalysed by lysyl-tRNA synthetase, class I: lysS (MmiEs2_01210).
  L-Methionine => L-Methionyl-tRNA. ATP + L-Methionine + tRNA(Met) <=> AMP + Diphosphate + L-Methionyl-tRNA (R03659, EC 6.1.1.10). Catalysed by methionyl-tRNA synthetase: metG (MmiEs2_09760).
  L-Phenylalanine => L-Phenylalanyl-tRNA(Phe). ATP + L-Phenylalanine + tRNA(Phe) <=> AMP + Diphosphate + L-Phenylalanyl-tRNA(Phe) (R03660, EC 6.1.1.20). Catalysed by phenylalanyl-tRNA synthetase alpha chain: MmiEs2_14180; phenylalanyl-tRNA synthetase beta chain: pheT (MmiEs2_09480).
  L-Proline => L-Prolyl-tRNA(Pro). ATP + L-Proline + tRNA(Pro) <=> AMP + Diphosphate + L-Prolyl-tRNA(Pro) (R03661, EC 6.1.1.15). Catalysed by prolyl-tRNA synthetase: proS (MmiEs2_07120).
  L-Serine => L-Seryl-tRNA(Ser). ATP + L-Serine + tRNA(Ser) <=> AMP + Diphosphate + L-Seryl-tRNA(Ser) (R03662, EC 6.1.1.11). Catalysed by seryl-tRNA synthetase: MmiEs2_16490.
  L-Threonine => L-Threonyl-tRNA(Thr). ATP + L-Threonine + tRNA(Thr) <=> AMP + Diphosphate + L-Threonyl-tRNA(Thr) (R03663, EC 6.1.1.3). Catalysed by threonyl-tRNA synthetase: MmiEs2_05130.
  L-Tryptophan => L-Tryptophanyl-tRNA(Trp). ATP + L-Tryptophan + tRNA(Trp) <=> AMP + Diphosphate + L-Tryptophanyl-tRNA(Trp) (R03664, EC 6.1.1.2). Catalysed by tryptophanyl-tRNA synthetase: MmiEs2_14190.
  L-Valine => L-Valyl-tRNA(Val). ATP + L-Valine + tRNA(Val) <=> AMP + Diphosphate + L-Valyl-tRNA(Val) (R03665, EC 6.1.1.9). Catalysed by valyl-tRNA synthetase: valS_1 (MmiEs2_05800).
  L-Aspartate => L-Aspartyl-tRNA(Asp). tRNA(Asp) + L-Aspartate + ATP <=> L-Aspartyl-tRNA(Asp) + Diphosphate + AMP (R05577, EC 6.1.1.23). Catalysed by nondiscriminating aspartyl-tRNA synthetase: aspS2.
  L-Glutamate => L-Glutamyl-tRNA(Glu). tRNA(Glu) + L-Glutamate + ATP <=> L-Glutamyl-tRNA(Glu) + Diphosphate + AMP (R05578, EC 6.1.1.17). Catalysed by glutamyl-tRNA synthetase: gluQ (MmiEs2_01770).
  L-Serine => L-Seryl-tRNA(Sec). ATP + L-Serine + tRNA(Sec) <=> AMP + Diphosphate + L-Seryl-tRNA(Sec) (R08218, EC 6.1.1.11). Catalysed by seryl-tRNA synthetase: MmiEs2_16490.
  O-Phospho-L-serine => O-Phosphoseryl-tRNA(Cys). O-Phospho-L-serine + tRNA(Cys) + ATP <=> O-Phosphoseryl-tRNA(Cys) + Diphosphate + AMP (R08576, EC 6.1.1.27). Catalysed by O-phosphoseryl-tRNA synthetase: MmiEs2_00200.
  O-Phosphoseryl-tRNA(Cys) => L-Cysteinyl-tRNA(Cys). O-Phosphoseryl-tRNA(Cys) + Hydrogen sulfide <=> L-Cysteinyl-tRNA(Cys) + Orthophosphate (R08577, EC 2.5.1.73). Catalysed by Sep-tRNA:Cys-tRNA synthetase: MmiEs2_01280.
  L-Pyrrolysine => L-Pyrrolysyl-tRNA(Pyl). ATP + L-Pyrrolysine + tRNA(Pyl) <=> AMP + Diphosphate + L-Pyrrolysyl-tRNA(Pyl) (R08578, EC 6.1.1.26). Catalysed by pyrrolysyl-tRNA synthetase: MmiEs2_14430.
